Organism: Rattus norvegicus
Category: Protein Pathway / Immunological; Disease; Gene Regulatory; Cellular Response
Propagated by homology from PW064798

Description:
Cadmium (Cd(2+)) exposure increases the risk of cancer in humans and animals. Humans may come into contact with cadmium when smoking and ingesting contaminated food. This will increase the risk of lung cancer and prostate cancer. In the millimolar range, cadmium will inhibit cell growth. Cadmium induces DNA synthesis and proliferation and affects signal transduction and mobilization in macrophages. At micromolar concentrations, cadmium significantly increased cell division as judged by thymidine uptake and cell counts. Activating this pathway will increase the availability of the transcription factor NF(kappa)B and will activate the early genes c-fos and c-myc.

Proteins:
RAF proto-oncogene serine/threonine-protein kinase (Raf1, P11345); Mitogen-activated protein kinase 1 (Mapk1, P63086); RELA (Rela, Q7TQN4); 1-phosphatidylinositol 4,5-bisphosphate phosphodiesterase beta-1 (Plcb1, P10687); Inositol 1,4,5-trisphosphate receptor type 1 (Itpr1, Q62869); GTPase HRas (Hras, Q5RJJ8); Protein kinase C beta type (Prkcb, P68403); Protein kinase C alpha type (Prkca, P05696); NF-kappa-B inhibitor alpha (Nfkbia, B2RYS5); Mitogen-activated protein kinase 3 (Mapk3, Q9JJ13); Dual specificity mitogen-activated protein kinase kinase 1 (Map2k1, Q5EBD5); Nuclear factor NF-kappa-B p105 subunit (Nfkb1, Q63369)

Metabolites:
Cadmium; Calcium; Diacylglycerol; inositol 1,4,5-trisphosphate; phosphatidylinositol 4,5-bisphosphate

Reactions:
1. phosphatidylinositol 4,5-bisphosphate => inositol 1,4,5-trisphosphate + Diacylglycerol; in Cytoplasm

Regulation:
GTPase HRas (Hras) with GTP activates (+) RAF proto-oncogene serine/threonine-protein kinase (Raf1)s
Nuclear factor NF-kappa-B p105 subunit (Nfkb1) with GDP and P activates (+) GTPase HRas (Hras) with GTP
Voltage-dependent L-type calcium channel activates (+) Cadmium
Calcium activates (+) Nuclear factor NF-kappa-B p105 subunit (Nfkb1) with GDP and P
Dual specificity mitogen-activated protein kinase kinase 1 (Map2k1) activates (+) Mitogen-activated protein kinase (Mapk3, Mapk1)
RAF proto-oncogene serine/threonine-protein kinase (Raf1)s activates (+) Dual specificity mitogen-activated protein kinase kinase 1 (Map2k1)
1-phosphatidylinositol 4,5-bisphosphate phosphodiesterase beta1 activates (+) phosphatidylinositol 4,5-bisphosphate
Diacylglycerol activates (+) Inositol 1,4,5-trisphosphate receptor type 1 (Itpr1)
Inositol 1,4,5-trisphosphate receptor type 1 (Itpr1) activates (+) Calcium
Cadmium activates (+) Voltage-dependent L-type calcium channel
NFKBIA, NFKB1, RELA complex (Rela, Nfkbia, Nfkb1) activates (+) NFKB1,RELA complex (Rela, Nfkb1)
NFKBIA, NFKB1, RELA complex (Rela, Nfkbia, Nfkb1) activates (+) NF-kappa-B inhibitor alpha (Nfkbia)
Protein kinase C complex (Prkcb, Prkca) activates (+) NFKBIA, NFKB1, RELA complex (Rela, Nfkbia, Nfkb1)
Protein kinase C complex activates (+) Protein kinase C complex
Protein kinase C complex (Prkcb, Prkca) activates (+) Nuclear factor NF-kappa-B p105 subunit (Nfkb1) with GDP and P

References:
PMID 3387228, PMID 3666147, PMID 9566962, PMID 3755379, PMID 2428667, PMID 3345563, PMID 8161377, PMID 22673903, PMID 15489334

Pathway: Cadmium Induces DNA Synthesis and Proliferation in Macrophages (SMP0108240, PW109282)